LPS core biosynthesis in Vibrio mytili

Class: Bacterial outer membrane biogenesis. Proteins placed by automatic annotation (unreviewed entries).

Member: D-glycero-beta-D-manno-heptose 1-phosphate adenylyltransferase (EC 2.7.7.70); D-glycero-beta-D-manno-heptose-7-phosphate kinase (EC 2.7.1.167). Genes: hldE (SU60_19035, A0A0C3HMM6)
  D-glycero-beta-D-manno-heptose 1-phosphate + ATP + H(+) = ADP-D-glycero-beta-D-manno-heptose + diphosphate [RHEA:27465]
  D-glycero-beta-D-manno-heptose 7-phosphate + ATP = D-glycero-beta-D-manno-heptose 1,7-bisphosphate + ADP + H(+) [RHEA:27473]
Member: lipid IVA 3-deoxy-D-manno-octulosonic acid transferase (EC 2.4.99.12). Genes: SU60_14930 (A0A0C3E706)
  lipid IVA (E. coli) + CMP-3-deoxy-beta-D-manno-octulosonate = alpha-Kdo-(2->6)-lipid IVA (E. coli) + CMP + H(+) [RHEA:28066]
Member: 3-deoxy-D-manno-octulosonic acid kinase (EC 2.7.1.166). Genes: kdkA (SU60_14970, A0A0C3I564)
  an alpha-Kdo-(2->6)-lipid IVA + ATP = a 4-O-phospho-alpha-Kdo-(2->6)-lipid IVA + ADP + H(+) [RHEA:74271]
